Oxidoreductases: acting on the CH-NH2 group of donors (EC 1.4) in the metabolic network rhea_MOUSE of Mus musculus (Mouse)

- glutamate dehydrogenase [NAD(P)(+)]: NADP(+) + L-glutamate + H2O <=> 2-oxoglutarate + NADPH + H(+) + NH4(+) [generic compartment 1]. Genes: Glud1. EC 1.4.1.3
- diamine oxidase: 1-methylimidazole-4-acetaldehyde + NH4(+) + H2O2 <=> N(tau)-methylhistamine + O2 + H2O [generic compartment 1]. Genes: Abp1. EC 1.4.3.22
- pyridoxal 5'-phosphate synthase: pyridoxal 5'-phosphate + H2O2 <=> pyridoxine 5'-phosphate + O2 [generic compartment 1]. Genes: Pnpo. EC 1.4.3.5
- primary-amine oxidase: 2-phenylacetaldehyde + NH4(+) + H2O2 <=> 2-phenylethylamine + O2 + H2O [generic compartment 1]. Genes: Maob or Aoc2 or Aoc3 or Maoa. EC 1.4.3.21, 1.4.3.4
- diamine oxidase: putrescine + O2 + H2O <=> 4-aminobutanal + NH4(+) + H2O2 [generic compartment 1]. Genes: Abp1. EC 1.4.3.22
- pyridoxal 5'-phosphate synthase: pyridoxal 5'-phosphate + NH4(+) + H2O2 <=> pyridoxamine 5'-phosphate + O2 + H2O [generic compartment 1]. Genes: Pnpo. EC 1.4.3.5
- primary-amine oxidase: indole-3-acetaldehyde + NH4(+) + H2O2 <=> O2 + tryptamine + H2O [generic compartment 1]. Genes: Aoc2 or Maoa. EC 1.4.3.21, 1.4.3.4
- primary-amine oxidase: (4-hydroxyphenyl)acetaldehyde + NH4(+) + H2O2 <=> tyramine + O2 + H2O [generic compartment 1]. Genes: Maob or Aoc2 or Maoa. EC 1.4.3.21, 1.4.3.4
- D-aspartate oxidase: 2-oxoglutarate + NH4(+) + H2O2 <=> D-glutamate + O2 + H2O [generic compartment 1]. Genes: Ddo. EC 1.4.3.1
- D-amino-acid oxidase: D-proline + O2 <=> H2O2 + 1-pyrroline-2-carboxylate [generic compartment 1]. Genes: Dao. EC 1.4.3.3
- monoamine oxidase: (R)-adrenaline + O2 + H2O <=> (R)-3,4-dihydroxymandelaldehyde + methylamine + H2O2 [generic compartment 1]. Genes: Maob or Maoa. EC 1.4.3.4
- primary-amine oxidase: formaldehyde + NH4(+) + H2O2 <=> methylamine + O2 + H2O [generic compartment 1]. Genes: Aoc3. EC 1.4.3.21
- diamine oxidase: 5-aminopentanal + NH4(+) + H2O2 <=> O2 + cadaverine + H2O [generic compartment 1]. Genes: Abp1. EC 1.4.3.22
- L-amino-acid oxidase: 5-guanidino-2-oxopentanoate + NH4(+) + H2O2 <=> O2 + L-arginine + H2O [generic compartment 1]. Genes: Fig1. EC 1.4.3.2, 1.4.3.25
- primary-amine oxidase: benzylamine + O2 + H2O <=> benzaldehyde + NH4(+) + H2O2 [generic compartment 1]. Genes: Maob or Aoc3. EC 1.4.3.21, 1.4.3.4
- D-amino-acid oxidase: D-tryptophan + O2 + H2O <=> indole-3-pyruvate + NH4(+) + H2O2 [generic compartment 1]. Genes: Dao. EC 1.4.3.3
- D-amino-acid oxidase: D-methionine + O2 + H2O <=> 4-methylsulfanyl-2-oxobutanoate + NH4(+) + H2O2 [generic compartment 1]. Genes: Dao. EC 1.4.3.3
- D-amino-acid oxidase: D-valine + O2 + H2O <=> NH4(+) + H2O2 + 3-methyl-2-oxobutanoate [generic compartment 1]. Genes: Dao. EC 1.4.3.3
- D-amino-acid oxidase: 3-hydroxypyruvate + NH4(+) + H2O2 <=> D-serine + O2 + H2O [generic compartment 1]. Genes: Dao. EC 1.4.3.3
- D-amino-acid oxidase: 4-methyl-2-oxopentanoate + NH4(+) + H2O2 <=> O2 + D-leucine + H2O [generic compartment 1]. Genes: Dao. EC 1.4.3.3
- L-amino-acid oxidase: NH4(+) + 3-phenylpyruvate + H2O2 <=> O2 + L-phenylalanine + H2O [generic compartment 1]. Genes: Fig1. EC 1.4.3.2
- D-amino-acid oxidase: D-phenylalanine + O2 + H2O <=> NH4(+) + 3-phenylpyruvate + H2O2 [generic compartment 1]. Genes: Dao. EC 1.4.3.3
- glutamate dehydrogenase [NAD(P)(+)]: NADH + 2-oxoglutarate + H(+) + NH4(+) <=> NAD(+) + L-glutamate + H2O [generic compartment 1]. Genes: Glud1. EC 1.4.1.3
- L-amino-acid oxidase: L-tryptophan + O2 + H2O <=> indole-3-pyruvate + NH4(+) + H2O2 [generic compartment 1]. Genes: Fig1. EC 1.4.3.2
- L-amino-acid oxidase: an L-alpha-amino acid + O2 + H2O <=> NH4(+) + a 2-oxocarboxylate + H2O2 [generic compartment 1]. Genes: Fig1. EC 1.4.3.2
- D-amino-acid oxidase: NH4(+) + a 2-oxocarboxylate + H2O2 <=> O2 + a D-alpha-amino acid + H2O [generic compartment 1]. Genes: Dao. EC 1.4.3.3
- glycine dehydrogenase (aminomethyl-transferring): N(6)-[(R)-lipoyl]-L-lysyl-[glycine-cleavage complex H protein] + glycine <=> N(6)-[(R)-S(8)-aminomethyldihydrolipoyl]-L-lysyl-[glycine-cleavage complex H protein] + CO2 [generic compartment 1]. Genes: Gldc. EC 1.4.4.2
- protein-lysine 6-oxidase: (S)-2-amino-6-oxohexanoyl-[protein] + NH4(+) + H2O2 <=> L-lysyl-[protein] + O2 + H2O [generic compartment 1]. Genes: Loxl1 or Loxl2 or Loxl3 or Loxl4 or Lox. EC 1.4.3.13
- monoamine oxidase: a primary amine + an aldehyde + H2O2 <=> a secondary aliphatic amine + O2 + H2O [generic compartment 1]. Genes: Maob or Maoa. EC 1.4.3.4
- D-amino-acid oxidase: 3-(3,4-dihydroxyphenyl)pyruvate + NH4(+) + H2O2 <=> D-dopa + O2 + H2O [generic compartment 1]. Genes: Dao. EC 1.4.3.3
- L-amino-acid oxidase: L-tyrosine + O2 + H2O <=> 3-(4-hydroxyphenyl)pyruvate + NH4(+) + H2O2 [generic compartment 1]. Genes: Fig1. EC 1.4.3.2
- D-amino-acid oxidase: D-lysine + O2 + H2O <=> NH4(+) + H2O2 + 6-amino-2-oxohexanoate [generic compartment 1]. Genes: Dao. EC 1.4.3.3
- primary-amine oxidase: a primary methyl amine + O2 + H2O <=> an aldehyde + NH4(+) + H2O2 [generic compartment 1]. Genes: Maob or Maoa. EC 1.4.3.21
- monoamine oxidase: (R)-3,4-dihydroxymandelaldehyde + NH4(+) + H2O2 <=> (R)-noradrenaline + O2 + H2O [generic compartment 1]. Genes: Maob or Maoa. EC 1.4.3.4
- primary-amine oxidase: 3,4-dihydroxyphenylacetaldehyde + NH4(+) + H2O2 <=> dopamine + O2 + H2O [generic compartment 1]. Genes: Maob or Maoa. EC 1.4.3.21, 1.4.3.4
- primary-amine oxidase: (5-hydroxyindol-3-yl)acetaldehyde + NH4(+) + H2O2 <=> serotonin + O2 + H2O [generic compartment 1]. Genes: Maoa. EC 1.4.3.21, 1.4.3.4
- diamine oxidase: imidazole-4-acetaldehyde + NH4(+) + H2O2 <=> histamine + O2 + H2O [generic compartment 1]. Genes: Abp1. EC 1.4.3.22
- monoamine oxidase: N-acetylputrescine + O2 + H2O <=> 4-acetamidobutanal + NH4(+) + H2O2 [generic compartment 1]. Genes: Maob. EC 1.4.3.4
- D-amino-acid oxidase: D-alanine + O2 + H2O <=> pyruvate + NH4(+) + H2O2 [generic compartment 1]. Genes: Dao. EC 1.4.3.3
- D-aspartate oxidase: oxaloacetate + NH4(+) + H2O2 <=> O2 + D-aspartate + H2O [generic compartment 1]. Genes: Ddo. EC 1.4.3.1
